Organism: Theropithecus gelada. Proteins placed by automatic annotation (unreviewed entries).

Member: glycine hydroxymethyltransferase (EC 2.1.2.1). Genes: SHMT1 (A0A8D2ECC1), SHMT2 (A0A8D2FB59)
  (6R)-5,10-methylene-5,6,7,8-tetrahydrofolate + glycine + H2O = (6S)-5,6,7,8-tetrahydrofolate + L-serine [RHEA:15481]
Member: methylenetetrahydrofolate reductase (NADPH) (EC 1.5.1.53); methylenetetrahydrofolate reductase [NAD(P)H] (EC 1.5.1.20). Genes: MTHFR (A0A8D2FUS9)
  (6S)-5-methyl-5,6,7,8-tetrahydrofolate + NADP(+) = (6R)-5,10-methylene-5,6,7,8-tetrahydrofolate + NADPH + H(+) [RHEA:19817]
Member: formate--tetrahydrofolate ligase (EC 6.3.4.3). Genes: MTHFD1L (A0A8D2GBY6)
  (6S)-5,6,7,8-tetrahydrofolate + formate + ATP = (6R)-10-formyltetrahydrofolate + ADP + phosphate [RHEA:20221]
Member: methenyltetrahydrofolate cyclohydrolase (EC 3.5.4.9); formate--tetrahydrofolate ligase (EC 6.3.4.3). Genes: MTHFD1 (A0A8D2FIL8)
  (6R)-5,10-methenyltetrahydrofolate + H2O = (6R)-10-formyltetrahydrofolate + H(+) [RHEA:23700]
  (6S)-5,6,7,8-tetrahydrofolate + formate + ATP = (6R)-10-formyltetrahydrofolate + ADP + phosphate [RHEA:20221]

Pathway: tetrahydrofolate interconversion (one-carbon metabolism) in Theropithecus gelada.
